DSCAM interactions

Organism: Drosophila melanogaster
Source: Reactome R-DME-376172

Inferred computationally, by protein orthology, from the curated human pathway; names of forms and residue numbers follow that pathway's proteins.

PMID: 10925149, 18585357

Part of: Netrin-1 signaling

Steps:

(1) DSCAM/DSCAML1 homodimerization
Equation: 2 DSCAM, DSCAML1 → DSCAM/DSCAML1 homodimers
Location: plasma membrane
Where:
  DSCAM, DSCAML1 = any of Dscam2(18-2012), Homologues of DSCAML1
  Homologues of DSCAML1 = any of A0A0B4K6Z6, Dscam4, Dscam3, Dscam2(19-2053)
  DSCAM/DSCAML1 homodimers = complex of 2 DSCAM, DSCAML1
PMID: 10925149, 18216855, 18216854, 11453658

Participating genes (4): A0A0B4K6Z6, Dscam2, Dscam3, Dscam4